Organism: Mannheimia varigena USDA-ARS-USMARC-1296. Proteins placed by automatic annotation (unreviewed entries).

Sub-pathway: IMP from 5-formamido-1-(5-phospho-D-ribosyl)imidazole-4-carboxamide
Step 1 of 1: IMP cyclohydrolase (EC 3.5.4.10); phosphoribosylaminoimidazolecarboxamide formyltransferase (EC 2.1.2.3). Genes: purH (X808_7390, W0QAF3)
  IMP + H2O = 5-formamido-1-(5-phospho-D-ribosyl)imidazole-4-carboxamide [RHEA:18445]
  (6R)-10-formyltetrahydrofolate + 5-amino-1-(5-phospho-beta-D-ribosyl)imidazole-4-carboxamide = 5-formamido-1-(5-phospho-D-ribosyl)imidazole-4-carboxamide + (6S)-5,6,7,8-tetrahydrofolate [RHEA:22192]

Sub-pathway: N(1)-(5-phospho-D-ribosyl)glycinamide from 5-phospho-alpha-D-ribose 1-diphosphate
Step 1 of 2: amidophosphoribosyltransferase (EC 2.4.2.14). Genes: purF (X808_13120, W0QAB4)
  5-phospho-beta-D-ribosylamine + L-glutamate + diphosphate = 5-phospho-alpha-D-ribose 1-diphosphate + L-glutamine + H2O [RHEA:14905]
Step 2 of 2: phosphoribosylamine--glycine ligase (EC 6.3.4.13). Genes: purD (X808_5150, W0QCT5)
  5-phospho-beta-D-ribosylamine + glycine + ATP = N(1)-(5-phospho-beta-D-ribosyl)glycinamide + ADP + phosphate + H(+) [RHEA:17453]

Sub-pathway: N(2)-formyl-N(1)-(5-phospho-D-ribosyl)glycinamide from N(1)-(5-phospho-D-ribosyl)glycinamide (10-formyl THF route)
Step 1 of 1: phosphoribosylglycinamide formyltransferase 1 (EC 2.1.2.2). Genes: purN (X808_5350, W0QCV1)
  N(1)-(5-phospho-beta-D-ribosyl)glycinamide + (6R)-10-formyltetrahydrofolate = N(2)-formyl-N(1)-(5-phospho-beta-D-ribosyl)glycinamide + (6S)-5,6,7,8-tetrahydrofolate + H(+) [RHEA:15053]

Sub-pathway: N(2)-formyl-N(1)-(5-phospho-D-ribosyl)glycinamide from N(1)-(5-phospho-D-ribosyl)glycinamide (formate route)
Step 1 of 1: phosphoribosylglycinamide formyltransferase 2 (EC 6.3.1.21). Genes: purT (X808_6890, W0QAB1)
  N(1)-(5-phospho-beta-D-ribosyl)glycinamide + formate + ATP = N(2)-formyl-N(1)-(5-phospho-beta-D-ribosyl)glycinamide + ADP + phosphate + H(+) [RHEA:24829]

Sub-pathway: 5-amino-1-(5-phospho-D-ribosyl)imidazole from N(2)-formyl-N(1)-(5-phospho-D-ribosyl)glycinamide
Step 1 of 2: phosphoribosylformylglycinamidine synthase (EC 6.3.5.3). Genes: purL (X808_20720, W0QFE3)
  N(2)-formyl-N(1)-(5-phospho-beta-D-ribosyl)glycinamide + L-glutamine + ATP + H2O = 2-formamido-N(1)-(5-O-phospho-beta-D-ribosyl)acetamidine + L-glutamate + ADP + phosphate + H(+) [RHEA:17129]
Step 2 of 2: phosphoribosylformylglycinamidine cyclo-ligase (EC 6.3.3.1). Genes: purM (X808_16140, W0QB66)
  2-formamido-N(1)-(5-O-phospho-beta-D-ribosyl)acetamidine + ATP = 5-amino-1-(5-phospho-beta-D-ribosyl)imidazole + ADP + phosphate + H(+) [RHEA:23032]

Sub-pathway: 5-amino-1-(5-phospho-D-ribosyl)imidazole-4-carboxylate from 5-amino-1-(5-phospho-D-ribosyl)imidazole (N5-CAIR route)
Step 1 of 2: 5-(carboxyamino)imidazole ribonucleotide synthase (EC 6.3.4.18). Genes: purK (X808_10110, W0Q9H4)
  5-amino-1-(5-phospho-beta-D-ribosyl)imidazole + hydrogencarbonate + ATP = 5-carboxyamino-1-(5-phospho-D-ribosyl)imidazole + ADP + phosphate + 2 H(+) [RHEA:19317]
Step 2 of 2: 5-(carboxyamino)imidazole ribonucleotide mutase (EC 5.4.99.18). Genes: purE (X808_10130, W0QAF9)
  5-carboxyamino-1-(5-phospho-D-ribosyl)imidazole + H(+) = 5-amino-1-(5-phospho-D-ribosyl)imidazole-4-carboxylate [RHEA:13193]

Sub-pathway: 5-amino-1-(5-phospho-D-ribosyl)imidazole-4-carboxamide from 5-amino-1-(5-phospho-D-ribosyl)imidazole-4-carboxylate
Step 1 of 2: phosphoribosylaminoimidazolesuccinocarboxamide synthase (EC 6.3.2.6). Genes: purC (X808_2480, W0QAB5)
  5-amino-1-(5-phospho-D-ribosyl)imidazole-4-carboxylate + L-aspartate + ATP = (2S)-2-[5-amino-1-(5-phospho-beta-D-ribosyl)imidazole-4-carboxamido]succinate + ADP + phosphate + 2 H(+) [RHEA:22628]
Step 2 of 2: adenylosuccinate lyase (EC 4.3.2.2). Genes: X808_12400 (W0QEY0)
  N(6)-(1,2-dicarboxyethyl)-AMP = fumarate + AMP [RHEA:16853]
  (2S)-2-[5-amino-1-(5-phospho-beta-D-ribosyl)imidazole-4-carboxamido]succinate = 5-amino-1-(5-phospho-beta-D-ribosyl)imidazole-4-carboxamide + fumarate [RHEA:23920]

Sub-pathway: formate from 10-formyl-5,6,7,8-tetrahydrofolate
Step 1 of 1: formyltetrahydrofolate deformylase (EC 3.5.1.10). Genes: purU (X808_12320, W0QD30)
  (6R)-10-formyltetrahydrofolate + H2O = (6S)-5,6,7,8-tetrahydrofolate + formate + H(+) [RHEA:19833]

Pathway: IMP biosynthesis via de novo pathway (purine metabolism) in Mannheimia varigena USDA-ARS-USMARC-1296.
